4-aminobutanoate degradation III in Roseitalea porphyridii
Subsystem of Roseitalea-porphyridii (paromita98/RECONSTRUCTION-OF-GENOME-SCALE-METABOLIC-MODEL), a genome-scale metabolic model of Roseitalea porphyridii. It holds 5 reactions and 19 genes.

1. Succinate-semialdehyde:NAD+ oxidoreductase (rxn00508_c0), EC 1.2.1.24
   H2O + NAD + 4-Oxobutanoate => 2 H+ + NADH + Succinate  (cytosol)
   Genes: NZ_CP036532_1_1265301_1263973 or NZ_CP036532_1_2038252_2039673 or NZ_CP036532_1_2249264_2247795 or NZ_CP036532_1_2905009_2906436 or NZ_CP036532_1_3247791_3246301 or NZ_CP036532_1_3283718_3282306 or NZ_CP036532_1_577735_579153 or NZ_CP036532_1_674088_675506 or NZ_CP036532_1_830646_829294

2. Succinate-semialdehyde:NADP+ oxidoreductase (rxn00509_c0), EC 1.2.1.79
   H2O + NADP + 4-Oxobutanoate => 2 H+ + NADPH + Succinate  (cytosol)
   Genes: NZ_CP036532_1_1265301_1263964 or NZ_CP036532_1_2038252_2039673 or NZ_CP036532_1_2249165_2247795 or NZ_CP036532_1_2904994_2906442 or NZ_CP036532_1_3247791_3246301 or NZ_CP036532_1_3283718_3282306 or NZ_CP036532_1_674118_675515 or NZ_CP036532_1_830652_829303

3. beta-alanine:2-oxoglutarate aminotransferase (rxn00657_c0), EC 2.6.1.120
   2-Oxoglutarate + beta-Alanine <=> L-Glutamate + 3-Oxopropanoate  (cytosol)
   Genes: NZ_CP036532_1_2036838_2038202 or NZ_CP036532_1_2468818_2470080 or NZ_CP036532_1_2572234_2570879 or NZ_CP036532_1_2906505_2907848 or NZ_CP036532_1_404604_403465

4. 4-hydroxybutanoate:NADP+ oxidoreductase (rxn38971_c0), EC 1.2.1.16
   H+ + NADPH + 4-Oxobutanoate => NADP + 4-Hydroxybutanoate  (cytosol)
   Genes: NZ_CP036532_1_3283718_3282306 or NZ_CP036532_1_830646_829294

5. 4-Hydroxybutanoate:NAD+ oxidoreductase (rxn38972_c0), EC 1.2.1.16
   H+ + NADH + 4-Oxobutanoate <=> NAD + 4-Hydroxybutanoate  (cytosol)
   Genes: NZ_CP036532_1_3283718_3282306 or NZ_CP036532_1_830646_829294